Inositol phosphate metabolism - Falco rusticolus (gyrfalcon)
KEGG pathway frs00562
Organism: Falco rusticolus (gyrfalcon) (Eukaryotes > Animals > Birds > Falconiformes)
Derived from the reference map by orthology, which does not show that the pathway is active here.
Only part of this genome's gene assignments is listed here.
Class: Metabolism > Carbohydrate metabolism

[Inositol phosphate metabolism, PI=> PIP2 => Ins(1,4,5)P3 => Ins(1,3,4,5)P4 (module M00130, complete in this genome)]
1) 1-Phosphatidyl-D-myo-inositol => 1-Phosphatidyl-1D-myo-inositol 4-phosphate. ATP + 1-Phosphatidyl-D-myo-inositol <=> ADP + 1-Phosphatidyl-1D-myo-inositol 4-phosphate (R03361, EC 2.7.1.67). Catalysed by phosphatidylinositol 4-kinase A: PI4KA (119142374); phosphatidylinositol 4-kinase B: PI4KB (119159207).
2) 1-Phosphatidyl-1D-myo-inositol 4-phosphate => 1-Phosphatidyl-D-myo-inositol 4,5-bisphosphate. ATP + 1-Phosphatidyl-1D-myo-inositol 4-phosphate <=> ADP + 1-Phosphatidyl-D-myo-inositol 4,5-bisphosphate (R03469, EC 2.7.1.68). Catalysed by 1-phosphatidylinositol-4-phosphate 5-kinase: PIP5K1A (119139910), PIP5K1B (119141527), PIP5K1C (119146559).
3) 1-Phosphatidyl-D-myo-inositol 4,5-bisphosphate => D-myo-Inositol 1,4,5-trisphosphate. 1-Phosphatidyl-D-myo-inositol 4,5-bisphosphate + H2O <=> D-myo-Inositol 1,4,5-trisphosphate + 1,2-Diacyl-sn-glycerol (R03435, EC 3.1.4.11). Catalysed by phosphatidylinositol phospholipase C, gamma-1: 119144904, PLCG1 (119154872); phosphatidylinositol phospholipase C, delta: PLCD1 (119146394), PLCD4 (119152647), PLCD3 (119158735); phosphatidylinositol phospholipase C, beta: PLCB2 (119154609), PLCB4 (119156109), PLCB1 (119156128); phosphatidylinositol phospholipase C, gamma-2: PLCG2 (119157666); phosphatidylinositol phospholipase C, eta: PLCH2 (119145196), PLCH1 (119156815).
4) D-myo-Inositol 1,4,5-trisphosphate => 1D-myo-Inositol 1,3,4,5-tetrakisphosphate. ATP + D-myo-Inositol 1,4,5-trisphosphate <=> ADP + 1D-myo-Inositol 1,3,4,5-tetrakisphosphate (R03433, EC 2.7.1.127). Catalysed by 1D-myo-inositol-triphosphate 3-kinase: ITPKA (119150932), ITPKB (119155935).

[Inositol phosphate metabolism, Ins(1,3,4)P3 => phytate (module M00132, complete in this genome)]
1) 1D-myo-Inositol 1,3,4-trisphosphate => 1D-myo-Inositol 1,3,4,6-tetrakisphosphate. ATP + 1D-myo-Inositol 1,3,4-trisphosphate <=> ADP + 1D-myo-Inositol 1,3,4,6-tetrakisphosphate (R03429, EC 2.7.1.159). Catalysed by inositol-1,3,4-trisphosphate 5/6-kinase / inositol-tetrakisphosphate 1-kinase: ITPK1 (119151024).
2) 1D-myo-Inositol 1,3,4,6-tetrakisphosphate => 1D-myo-Inositol 1,3,4,5,6-pentakisphosphate. ATP + 1D-myo-Inositol 1,3,4,6-tetrakisphosphate <=> ADP + 1D-myo-Inositol 1,3,4,5,6-pentakisphosphate (R03478, EC 2.7.1.140). Catalysed by inositol-polyphosphate multikinase: IPMK (119153443).
3) 1D-myo-Inositol 1,3,4,5,6-pentakisphosphate => Phytic acid. Phytic acid + ADP <=> 1D-myo-Inositol 1,3,4,5,6-pentakisphosphate + ATP (R05202, EC 2.7.1.158). Catalysed by inositol-pentakisphosphate 2-kinase: IPPK (119146101).

[Inositol phosphate metabolism, Ins(1,3,4,5)P4 => Ins(1,3,4)P3 => myo-inositol (module M00131, partly present)]
1) 1D-myo-Inositol 1,3,4,5-tetrakisphosphate => 1D-myo-Inositol 1,3,4-trisphosphate. 1D-myo-Inositol 1,3,4,5-tetrakisphosphate + H2O <=> 1D-myo-Inositol 1,3,4-trisphosphate + Orthophosphate (R03430, EC 3.1.3.56). Catalysed by inositol polyphosphate 5-phosphatase INPP5J/K: INPP5K (119141904).
2) 1D-myo-Inositol 1,3,4-trisphosphate => D-myo-Inositol 3,4-bisphosphate. Reaction R03427.
3) D-myo-Inositol 3,4-bisphosphate => 1D-myo-Inositol 3-phosphate. D-myo-Inositol 3,4-bisphosphate + H2O <=> 1D-myo-Inositol 3-phosphate + Orthophosphate (R04372, EC 3.1.3.66). Catalysed by inositol polyphosphate-4-phosphatase: INPP4A (119142744), INPP4B (119152159).
4) 1D-myo-Inositol 3-phosphate => myo-Inositol. 1D-myo-Inositol 3-phosphate + H2O <=> myo-Inositol + Orthophosphate (R01187, EC 3.1.3.25). Catalysed by myo-inositol-1(or 4)-monophosphatase: IMPA2 (119144374), IMPA1 (119144786).

[Further reactions]
* 1-Phosphatidyl-D-myo-inositol => Inositol 1-phosphate. 1-Phosphatidyl-D-myo-inositol + H2O <=> Inositol 1-phosphate + 1,2-Diacyl-sn-glycerol (R03332, EC 3.1.4.11, 4.6.1.13). Catalysed by phosphatidylinositol phospholipase C, gamma-1: 119144904, PLCG1; 1-phosphatidylinositol phosphodiesterase: 119155707; phosphatidylinositol phospholipase C, delta: PLCD1, PLCD4, PLCD3; phosphatidylinositol phospholipase C, beta: PLCB2, PLCB4, PLCB1; phosphatidylinositol phospholipase C, gamma-2: PLCG2; phosphatidylinositol phospholipase C, eta: PLCH2, PLCH1.
* Inositol 1-phosphate => myo-Inositol. Inositol 1-phosphate + H2O <=> myo-Inositol + Orthophosphate (R01185, EC 3.1.3.25). Catalysed by myo-inositol-1(or 4)-monophosphatase: IMPA2, IMPA1.
* 3-Oxopropanoate => Acetyl-CoA. 3-Oxopropanoate + CoA + NAD+ <=> Acetyl-CoA + CO2 + NADH + H+ (R00705, EC 1.2.1.18, 1.2.1.27). Catalysed by malonate-semialdehyde dehydrogenase (acetylating) / methylmalonate-semialdehyde dehydrogenase: ALDH6A1 (119150905).
* 3-Oxopropanoate => Acetyl-CoA. 3-Oxopropanoate + CoA + NADP+ <=> Acetyl-CoA + CO2 + NADPH + H+ (R00706, EC 1.2.1.18). Catalysed by malonate-semialdehyde dehydrogenase (acetylating) / methylmalonate-semialdehyde dehydrogenase: ALDH6A1.
* Glycerone phosphate => D-Glyceraldehyde 3-phosphate. D-Glyceraldehyde 3-phosphate <=> Glycerone phosphate (R01015, EC 5.3.1.1). Catalysed by triosephosphate isomerase (TIM): TPI1 (119149131).
* 1-Phosphatidyl-D-myo-inositol => 1-Phosphatidyl-1D-myo-inositol 3-phosphate. ATP + 1-Phosphatidyl-D-myo-inositol <=> ADP + 1-Phosphatidyl-1D-myo-inositol 3-phosphate (R03362, EC 2.7.1.137, 2.7.1.154). Catalysed by phosphatidylinositol 3-kinase: PIK3C3 (119140692); phosphatidylinositol-4-phosphate 3-kinase: PIK3C2G (119149320), PIK3C2A (119154209), PIK3C2B (119158424).
* 1-Phosphatidyl-1D-myo-inositol 3-phosphate => 1-Phosphatidyl-D-myo-inositol. 1-Phosphatidyl-1D-myo-inositol 3-phosphate + H2O <=> 1-Phosphatidyl-D-myo-inositol + Orthophosphate (R03363, EC 3.1.3.64). Catalysed by myotubularin: MTM1 (119157352).
* 1-Phosphatidyl-D-myo-inositol 4,5-bisphosphate => 1-Phosphatidyl-1D-myo-inositol 4-phosphate. 1-Phosphatidyl-D-myo-inositol 4,5-bisphosphate + H2O <=> 1-Phosphatidyl-1D-myo-inositol 4-phosphate + Orthophosphate (R04404, EC 3.1.3.36). Catalysed by inositol polyphosphate 5-phosphatase INPP5B/F: INPP5B (119144398), OCRL (119157552); inositol polyphosphate 5-phosphatase INPP5E: INPP5E (119153675); synaptojanin: SYNJ1 (119142855), SYNJ2 (119149816).
* 1-Phosphatidyl-1D-myo-inositol 4-phosphate => 1-Phosphatidyl-1D-myo-inositol 3,4-bisphosphate. ATP + 1-Phosphatidyl-1D-myo-inositol 4-phosphate <=> ADP + 1-Phosphatidyl-1D-myo-inositol 3,4-bisphosphate (R05795, EC 2.7.1.154). Catalysed by phosphatidylinositol-4-phosphate 3-kinase: PIK3C2G, PIK3C2A, PIK3C2B.
* 1-Phosphatidyl-1D-myo-inositol 3,4-bisphosphate => 1-Phosphatidyl-1D-myo-inositol 3-phosphate. 1-Phosphatidyl-1D-myo-inositol 3,4-bisphosphate + H2O <=> 1-Phosphatidyl-1D-myo-inositol 3-phosphate + Orthophosphate (R07299, EC 3.1.3.66). Catalysed by inositol polyphosphate-4-phosphatase: INPP4A, INPP4B.
* 1-Phosphatidyl-1D-myo-inositol 3-phosphate => 1-Phosphatidyl-1D-myo-inositol 3,5-bisphosphate. ATP + 1-Phosphatidyl-1D-myo-inositol 3-phosphate <=> ADP + 1-Phosphatidyl-1D-myo-inositol 3,5-bisphosphate (R05802, EC 2.7.1.150). Catalysed by 1-phosphatidylinositol-3-phosphate 5-kinase: PIKFYVE (119152633).
* 1-Phosphatidyl-1D-myo-inositol 3,5-bisphosphate => 1-Phosphatidyl-1D-myo-inositol 5-phosphate. 1-Phosphatidyl-1D-myo-inositol 3,5-bisphosphate + H2O <=> 1-Phosphatidyl-1D-myo-inositol 5-phosphate + Orthophosphate (R10928, EC 3.1.3.95). Catalysed by myotubularin: MTM1; myotubularin-related protein 1/2: MTMR2 (119142836), MTMR1 (119157351); myotubularin-related protein 3/4: MTMR4 (119142349), MTMR3 (119143755); myotubularin-related protein 14: MTMR14 (119146915).
* 1-Phosphatidyl-1D-myo-inositol 5-phosphate => 1-Phosphatidyl-D-myo-inositol 4,5-bisphosphate. ATP + 1-Phosphatidyl-1D-myo-inositol 5-phosphate <=> ADP + 1-Phosphatidyl-D-myo-inositol 4,5-bisphosphate (R05803, EC 2.7.1.149). Catalysed by 1-phosphatidylinositol-5-phosphate 4-kinase: PIP4K2A (119146089), PIP4K2B (119159092).
* 1-Phosphatidyl-D-myo-inositol 4,5-bisphosphate => Phosphatidylinositol-3,4,5-trisphosphate. ATP + 1-Phosphatidyl-D-myo-inositol 4,5-bisphosphate <=> ADP + Phosphatidylinositol-3,4,5-trisphosphate (R04545, EC 2.7.1.153). Catalysed by phosphatidylinositol-4,5-bisphosphate 3-kinase catalytic subunit alpha/beta/delta: PIK3CD (119145613), PIK3CB (119156523), PIK3CA (119157009); phosphatidylinositol-4,5-bisphosphate 3-kinase catalytic subunit gamma: PIK3CG (119148470).
* Phosphatidylinositol-3,4,5-trisphosphate => 1-Phosphatidyl-1D-myo-inositol 3,4-bisphosphate. Phosphatidylinositol-3,4,5-trisphosphate + H2O <=> 1-Phosphatidyl-1D-myo-inositol 3,4-bisphosphate + Orthophosphate (R09827, EC 3.1.3.36, 3.1.3.86). Catalysed by inositol polyphosphate 5-phosphatase INPP5B/F: INPP5B, OCRL; phosphatidylinositol-3,4,5-trisphosphate 5-phosphatase 1: INPP5D (119156570); phosphatidylinositol-3,4,5-trisphosphate 5-phosphatase 2: INPPL1 (119143119), 119157206; inositol polyphosphate 5-phosphatase INPP5E: INPP5E; synaptojanin: SYNJ1, SYNJ2.
* 1-Phosphatidyl-1D-myo-inositol 3,5-bisphosphate => 1-Phosphatidyl-1D-myo-inositol 3-phosphate. 1-Phosphatidyl-1D-myo-inositol 3,5-bisphosphate + H2O <=> 1-Phosphatidyl-1D-myo-inositol 3-phosphate + Orthophosphate (R12124, EC 3.1.3.-). Catalysed by phosphatidylinositol 3,5-bisphosphate 5-phosphatase: FIG4 (119149802).
* 1-Phosphatidyl-1D-myo-inositol 4-phosphate => 1-Phosphatidyl-D-myo-inositol. 1-Phosphatidyl-1D-myo-inositol 4-phosphate + H2O <=> 1-Phosphatidyl-D-myo-inositol + Orthophosphate (R11680, EC 3.1.3.-). Catalysed by phosphatidylinositol 4-phosphatase: SACM1L (119145805); phosphatidylinositol 4-phosphatase: INPP5F (119153555).
* D-myo-Inositol 1,4,5-trisphosphate => 1D-myo-Inositol 1,4-bisphosphate. D-myo-Inositol 1,4,5-trisphosphate + H2O <=> 1D-myo-Inositol 1,4-bisphosphate + Orthophosphate (R03394, EC 3.1.3.56). Catalysed by inositol polyphosphate 5-phosphatase INPP5J/K: INPP5K.
* myo-Inositol 4-phosphate => myo-Inositol. myo-Inositol 4-phosphate + H2O <=> myo-Inositol + Orthophosphate (R01186, EC 3.1.3.25). Catalysed by myo-inositol-1(or 4)-monophosphatase: IMPA2, IMPA1.
* D-myo-Inositol 1,4,5-trisphosphate => 1D-myo-Inositol 1,4,5,6-tetrakisphosphate. ATP + D-myo-Inositol 1,4,5-trisphosphate <=> ADP + 1D-myo-Inositol 1,4,5,6-tetrakisphosphate (R05800, EC 2.7.1.151). Catalysed by inositol-polyphosphate multikinase: IPMK.
* 1D-myo-Inositol 1,4,5,6-tetrakisphosphate => 1D-myo-Inositol 1,3,4,5,6-pentakisphosphate. ATP + 1D-myo-Inositol 1,4,5,6-tetrakisphosphate <=> ADP + 1D-myo-Inositol 1,3,4,5,6-pentakisphosphate (R05801, EC 2.7.1.151). Catalysed by inositol-polyphosphate multikinase: IPMK.
* 1D-myo-Inositol 1,3,4,5-tetrakisphosphate => D-myo-Inositol 1,4,5-trisphosphate. 1D-myo-Inositol 1,3,4,5-tetrakisphosphate + H2O <=> D-myo-Inositol 1,4,5-trisphosphate + Orthophosphate (R03434, EC 3.1.3.62). Catalysed by multiple inositol-polyphosphate phosphatase / 2,3-bisphosphoglycerate 3-phosphatase: MINPP1 (119153392).
* 1D-myo-Inositol 1,3,4-trisphosphate => 1D-myo-Inositol 1,3,4,5-tetrakisphosphate. ATP + 1D-myo-Inositol 1,3,4-trisphosphate <=> ADP + 1D-myo-Inositol 1,3,4,5-tetrakisphosphate (R03428, EC 2.7.1.159). Catalysed by inositol-1,3,4-trisphosphate 5/6-kinase / inositol-tetrakisphosphate 1-kinase: ITPK1.
* Phytic acid => 1-Diphosinositol pentakisphosphate. ATP + Phytic acid <=> ADP + 1-Diphosinositol pentakisphosphate (R05799, EC 2.7.4.24). Catalysed by inositol-hexakisphosphate/diphosphoinositol-pentakisphosphate 1-kinase: PPIP5K2 (119141280), PPIP5K1 (119151175).
* 1-Diphosinositol pentakisphosphate => 1D-myo-Inositol 1,5-bis(diphosphate) 2,3,4,6-tetrakisphosphate. ATP + 1-Diphosinositol pentakisphosphate <=> ADP + 1D-myo-Inositol 1,5-bis(diphosphate) 2,3,4,6-tetrakisphosphate (R10548, EC 2.7.4.21). Catalysed by inositol-hexakisphosphate 5-kinase: IP6K1 (119146173), IP6K2 (119146467), IP6K3 (119158469).
* Phytic acid => 5-PP-InsP5. ATP + Phytic acid <=> ADP + 5-PP-InsP5 (R09087, EC 2.7.4.21). Catalysed by inositol-hexakisphosphate 5-kinase: IP6K1, IP6K2, IP6K3.
* 5-PP-InsP5 => 1D-myo-Inositol 1,5-bis(diphosphate) 2,3,4,6-tetrakisphosphate. ATP + 5-PP-InsP5 <=> ADP + 1D-myo-Inositol 1,5-bis(diphosphate) 2,3,4,6-tetrakisphosphate (R08964, EC 2.7.4.24). Catalysed by inositol-hexakisphosphate/diphosphoinositol-pentakisphosphate 1-kinase: PPIP5K2, PPIP5K1.
* D-myo-Inositol 1,3-bisphosphate => Inositol 1-phosphate. D-myo-Inositol 1,3-bisphosphate + H2O <=> Inositol 1-phosphate + Orthophosphate (R03330, EC 3.1.3.64). Catalysed by myotubularin: MTM1.
* 1D-myo-Inositol 3,4,5,6-tetrakisphosphate <=> 1D-myo-Inositol 1,3,4,5,6-pentakisphosphate. ATP + 1D-myo-Inositol 3,4,5,6-tetrakisphosphate <=> ADP + 1D-myo-Inositol 1,3,4,5,6-pentakisphosphate (R03479, EC 2.7.1.134). Catalysed by inositol-1,3,4-trisphosphate 5/6-kinase / inositol-tetrakisphosphate 1-kinase: ITPK1.
* D-Glucose 6-phosphate <=> 1D-myo-Inositol 3-phosphate (R07324, EC 5.5.1.4). Catalysed by myo-inositol-1-phosphate synthase: ISYNA1 (119145837).

[Modules complete in this genome]
* Inositol phosphate metabolism, PI=> PIP2 => Ins(1,4,5)P3 => Ins(1,3,4,5)P4 (M00130)
* Inositol phosphate metabolism, Ins(1,3,4)P3 => phytate (M00132)
